Phytohormone action > auxin > conjugation and degradation
Allium sativum, MapMan bin assignment (PLAZA 5.0)

Identifier: 11.2.3
Parent bin: Phytohormone action > auxin
Child terms with annotated genes: Phytohormone action > auxin > conjugation and degradation > indole-3-acetic acid-amido synthetase (1); Phytohormone action > auxin > conjugation and degradation > indole-3-acetic acid carboxyl methyltransferase (MES17) (2); Phytohormone action > auxin > conjugation and degradation > indole-3-acetic acid dioxygenase (7)

Phytohormone action > auxin > conjugation and degradation > indole-3-acetic acid-amido synthetase (1):
Asa6G04741

Phytohormone action > auxin > conjugation and degradation > indole-3-acetic acid carboxyl methyltransferase (MES17) (2):
Asa2G02001, Asa7G06777

Phytohormone action > auxin > conjugation and degradation > indole-3-acetic acid dioxygenase (7):
- Asa3G01441
- Asa3G01444
- Asa5G02620
- Asa3G01494
- Asa3G04235
- Asa3G04237
- Asa3G04243
